AGORA2 Bacteroides uniformis ERR2230139: Vitamin B6 metabolism
Organism: Bacteroides uniformis ERR2230139
13 reactions and 8 genes.

- D-Erythrose 4-phosphate + H2O + NAD+ <-> 4-Phospho-D-erythronate + 2 H+ + NADH in the cytosol. Erythrose 4-phosphate dehydrogenase (EC 1.2.1.72), encoded by ERR2230139.contigs.RAST.CDS.2842. MetaNetX MNXR1822.
- 4-Phospho-D-erythronate + NAD+ <-> H+ + NADH + 2-Oxo-3-hydroxy-4-phosphobutanoate in the cytosol. Erythronate 4-phosphate (4per) dehydrogenase (EC 1.1.1.290), encoded by ERR2230139.contigs.RAST.CDS.2366. MetaNetX MNXR4160.
- L-glutamate + 2-Oxo-3-hydroxy-4-phosphobutanoate <-> 2-Oxoglutarate + O-Phospho-4-hydroxy-L-threonine in the cytosol. O-Phospho-4-hydroxy-L-threonine:2-oxoglutarate aminotransferase (EC 2.6.1.52), encoded by ERR2230139.contigs.RAST.CDS.2587. MetaNetX MNXR32039.
- H2O + O-Phospho-4-hydroxy-L-threonine -> 4-Hydroxy-L-threonine + phosphate in the cytosol. 4-Hydroxy-L-threonine synthase (EC 4.2.3.1), encoded by ERR2230139.contigs.RAST.CDS.2133. MetaNetX MNXR239.
- NAD+ + O-Phospho-4-hydroxy-L-threonine <-> 2-Amino-3-oxo-4-phosphonooxybutyrate + H+ + NADH in the cytosol. NAD-dependent threonine 4-phosphate dehydrogenase (EC 1.1.1.262), encoded by ERR2230139.contigs.RAST.CDS.3228. MetaNetX MNXR85368.
- 3-Amino-2-oxopropyl phosphate + 1-deoxy-D-xylulose 5-phosphate -> 2 H2O + H+ + Pyridoxine 5-phosphate + phosphate in the cytosol. pyridoxine 5-phosphate synthase (EC 2.6.99.2), encoded by ERR2230139.contigs.RAST.CDS.1973. MetaNetX MNXR8716.
- O2 + Pyridoxine 5-phosphate -> Hydrogen peroxide + Pyridoxal 5-phosphate in the cytosol. Pyridoxine 5-Phosphate Oxidase (EC 1.4.3.5), encoded by ERR2230139.contigs.RAST.CDS.2560. MetaNetX MNXR4138.
- NAD+ + Pyridoxine 5-phosphate -> H+ + NADH + Pyridoxal 5-phosphate in the cytosol. pyridoxine 5-phosphate oxidase (anaerboic (EC 1.4.3.5), no gene assigned.
- Glyceraldehyde 3-phosphate + L-glutamine + D-ribulose 5-phosphate(2-) -> L-glutamate + 3 H2O + H+ + phosphate + Pyridoxal 5-phosphate in the cytosol. Pyridoxine biosynthesis glutamine amidotransferase (EC 2.4.2.-), no gene assigned. MetaNetX MNXR79873.
- ATP + Pyridoxamine -> ADP + H+ + Pyridoxamine 5-phosphate in the cytosol. Pyridoxamine Kinase (EC 2.7.1.35), encoded by ERR2230139.contigs.RAST.CDS.1379. Rhea 25107; KEGG R02493; MetaNetX MNXR103357.
- H2O + O2 + Pyridoxamine 5-phosphate -> Hydrogen peroxide + Ammonium + Pyridoxal 5-phosphate in the cytosol. Pyridoxamine 5-Phosphate Oxidase (EC 1.4.3.5), encoded by ERR2230139.contigs.RAST.CDS.2560. MetaNetX MNXR84084.
- ATP + Pyridoxal -> ADP + H+ + Pyridoxal 5-phosphate in the cytosol. Pyridoxal Kinase (EC 2.7.1.35), encoded by ERR2230139.contigs.RAST.CDS.1379. Rhea 10227; KEGG R00174; MetaNetX MNXR103361.
- ATP + Pyridoxine -> ADP + H+ + Pyridoxine 5-phosphate in the cytosol. Pyridoxine Kinase (EC 2.7.1.35), encoded by ERR2230139.contigs.RAST.CDS.1379. Rhea 25111; KEGG R01909; MetaNetX MNXR103362.

Genes: ERR2230139.contigs.RAST.CDS.2133, ERR2230139.contigs.RAST.CDS.2842, ERR2230139.contigs.RAST.CDS.2587, ERR2230139.contigs.RAST.CDS.2560, ERR2230139.contigs.RAST.CDS.1973, ERR2230139.contigs.RAST.CDS.2366, ERR2230139.contigs.RAST.CDS.3228, ERR2230139.contigs.RAST.CDS.1379